Receptor: LOC107055115
Organism: Gallus gallus

Ligands in cell-cell communication lists:
1. NPPA (Natriuretic peptides A): listed by ConnectomeDB2025; inferred from the human pair; PMID 12547834, 8700153, 1309330, 39261724
2. NPPC (C-type natriuretic peptide): listed by ConnectomeDB2025; inferred from the human pair; PMID 39261724, 7901875